Pathway: Valine, leucine and isoleucine biosynthesis - Paenibacillus konkukensis
KEGG pathway pkp00290
Organism: Paenibacillus konkukensis (Prokaryotes > Bacteria > Bacilli > Paenibacillus)
The steps and any description are KEGG's general ones. This genome's genes are matched to them by orthology.
Class: Metabolism > Amino acid metabolism

Valine/isoleucine biosynthesis, pyruvate => valine / 2-oxobutanoate => isoleucine (module M00019, complete in this genome):
1) Pyruvate => (S)-2-Acetolactate. (S)-2-Acetolactate + CO2 <=> 2 Pyruvate (R00226, EC 2.2.1.6). Catalysed by acetolactate synthase I/II/III large subunit: ilvB_1 (SK3146_02539), ilvB_2 (SK3146_03086); acetolactate synthase I/III small subunit: ilvH_1 (SK3146_02538), ilvH_2 (SK3146_03085).
2) (S)-2-Acetolactate <=> 3-Hydroxy-3-methyl-2-oxobutanoic acid (R05071, EC 1.1.1.86). Catalysed by ketol-acid reductoisomerase: ilvC (SK3146_03084).
3) 3-Hydroxy-3-methyl-2-oxobutanoic acid <=> (R)-2,3-Dihydroxy-3-methylbutanoate. (R)-2,3-Dihydroxy-3-methylbutanoate + NADP+ <=> 3-Hydroxy-3-methyl-2-oxobutanoic acid + NADPH + H+ (R04440, EC 1.1.1.86). Catalysed by ketol-acid reductoisomerase: ilvC.
- Alternative to steps 2-3: (S)-2-Acetolactate => (R)-2,3-Dihydroxy-3-methylbutanoate. (R)-2,3-Dihydroxy-3-methylbutanoate + NADP+ <=> (S)-2-Acetolactate + NADPH + H+ (R04439, EC 1.1.1.86). Catalysed by ketol-acid reductoisomerase: ilvC.
4) (R)-2,3-Dihydroxy-3-methylbutanoate => 3-Methyl-2-oxobutanoic acid. (R)-2,3-Dihydroxy-3-methylbutanoate <=> 3-Methyl-2-oxobutanoic acid + H2O (R04441, EC 4.2.1.9). Catalysed by dihydroxy-acid dehydratase: ilvD_2 (SK3146_00894), ilvD_3 (SK3146_02089), ilvD_4 (SK3146_05298).
5) 3-Methyl-2-oxobutanoic acid => L-Valine. L-Valine + 2-Oxoglutarate <=> 3-Methyl-2-oxobutanoic acid + L-Glutamate (R01214, EC 2.6.1.42). Catalysed by branched-chain amino acid aminotransferase: ilvK (SK3146_06988).
6) New starting compound: 2-Oxobutanoate => (S)-2-Aceto-2-hydroxybutanoate. Pyruvate + 2-Oxobutanoate <=> (S)-2-Aceto-2-hydroxybutanoate + CO2 (R08648, EC 2.2.1.6). Catalysed by acetolactate synthase I/II/III large subunit: ilvB_1, ilvB_2; acetolactate synthase I/III small subunit: ilvH_1, ilvH_2.
7) (S)-2-Aceto-2-hydroxybutanoate <=> (R)-3-Hydroxy-3-methyl-2-oxopentanoate (R05069, EC 1.1.1.86). Catalysed by ketol-acid reductoisomerase: ilvC.
8) (R)-3-Hydroxy-3-methyl-2-oxopentanoate <=> (R)-2,3-Dihydroxy-3-methylpentanoate. (R)-2,3-Dihydroxy-3-methylpentanoate + NADP+ <=> (R)-3-Hydroxy-3-methyl-2-oxopentanoate + NADPH + H+ (R05068, EC 1.1.1.86). Catalysed by ketol-acid reductoisomerase: ilvC.
9) (R)-2,3-Dihydroxy-3-methylpentanoate => (S)-3-Methyl-2-oxopentanoic acid. (R)-2,3-Dihydroxy-3-methylpentanoate <=> (S)-3-Methyl-2-oxopentanoic acid + H2O (R05070, EC 4.2.1.9). Catalysed by dihydroxy-acid dehydratase: ilvD_2, ilvD_3, ilvD_4.
10) (S)-3-Methyl-2-oxopentanoic acid => L-Isoleucine. L-Isoleucine + 2-Oxoglutarate <=> (S)-3-Methyl-2-oxopentanoic acid + L-Glutamate (R02199, EC 2.6.1.42). Catalysed by branched-chain amino acid aminotransferase: ilvK.

Leucine biosynthesis, 2-oxoisovalerate => 2-oxoisocaproate (module M00432, complete in this genome):
1) 3-Methyl-2-oxobutanoic acid + Acetyl-CoA => alpha-Isopropylmalate. alpha-Isopropylmalate + CoA <=> Acetyl-CoA + 3-Methyl-2-oxobutanoic acid + H2O (R01213, EC 2.3.3.13). Catalysed by 2-isopropylmalate synthase: leuA_1 (SK3146_00352), leuA_2 (SK3146_01955), leuA_3 (SK3146_02128).
2) alpha-Isopropylmalate <=> (2R,3S)-3-Isopropylmalate. alpha-Isopropylmalate <=> 2-Isopropylmaleate + H2O (R03968, EC 4.2.1.33). Catalysed by 3-isopropylmalate/(R)-2-methylmalate dehydratase large subunit: leuC (SK3146_06399); 3-isopropylmalate/(R)-2-methylmalate dehydratase small subunit: leuD1 (SK3146_06400). Then: (2R,3S)-3-Isopropylmalate <=> 2-Isopropylmaleate + H2O (R04001, EC 4.2.1.33). Catalysed by 3-isopropylmalate/(R)-2-methylmalate dehydratase large subunit: leuC; 3-isopropylmalate/(R)-2-methylmalate dehydratase small subunit: leuD1.
3) (2R,3S)-3-Isopropylmalate => 4-Methyl-2-oxopentanoate. (2R,3S)-3-Isopropylmalate + NAD+ <=> (2S)-2-Isopropyl-3-oxosuccinate + NADH + H+ (R04426, EC 1.1.1.85). Catalysed by 3-isopropylmalate dehydrogenase: leuB (SK3146_03080). Then: 4-Methyl-2-oxopentanoate + CO2 <=> (2S)-2-Isopropyl-3-oxosuccinate (R01652). Non-enzymatic.

Isoleucine biosynthesis, pyruvate => 2-oxobutanoate (module M00535, partly present):
1) Pyruvate => (R)-2-Methylmalate. Reaction R07399. No gene is listed for this step.
2) (R)-2-Methylmalate => 2-Methylmaleate. (R)-2-Methylmalate <=> 2-Methylmaleate + H2O (R03896, EC 4.2.1.35). Catalysed by 3-isopropylmalate/(R)-2-methylmalate dehydratase large subunit: leuC; 3-isopropylmalate/(R)-2-methylmalate dehydratase small subunit: leuD1.
3) 2-Methylmaleate => D-erythro-3-Methylmalate. 2-Methylmaleate + H2O <=> D-erythro-3-Methylmalate (R03898, EC 4.2.1.35). Catalysed by 3-isopropylmalate/(R)-2-methylmalate dehydratase large subunit: leuC; 3-isopropylmalate/(R)-2-methylmalate dehydratase small subunit: leuD1.
4) D-erythro-3-Methylmalate => 2-Oxobutanoate. 2-Oxobutanoate + CO2 + NADH + H+ <=> D-erythro-3-Methylmalate + NAD+ (R00994, EC 1.1.1.85). Catalysed by 3-isopropylmalate dehydrogenase: leuB.

Further reactions:
- L-Threonine => 2-Oxobutanoate. L-Threonine <=> 2-Oxobutanoate + Ammonia (R00996, EC 4.3.1.19). Catalysed by threonine dehydratase: ilvA (SK3146_05846).
- L-Leucine <=> 4-Methyl-2-oxopentanoate. L-Leucine + 2-Oxoglutarate <=> 4-Methyl-2-oxopentanoate + L-Glutamate (R01090, EC 2.6.1.42). Catalysed by branched-chain amino acid aminotransferase: ilvK.

Modules complete in this genome:
- Valine/isoleucine biosynthesis, pyruvate => valine / 2-oxobutanoate => isoleucine (M00019)
- Isoleucine biosynthesis, threonine => 2-oxobutanoate => isoleucine (M00570)
- Leucine biosynthesis, 2-oxoisovalerate => 2-oxoisocaproate (M00432)
